MapMan bin: Protein modification > cysteine disulfide formation > endoplasmic reticulum > protein disulfide isomerase (PDI-B)
Species: Oryza sativa ssp. indica
Database: MapMan bin assignment (PLAZA 5.0)
Identifier: 18.12.1.3
Parent bin: Protein modification > cysteine disulfide formation > endoplasmic reticulum

Genes assigned to this bin (2):
- OsR498G0204089100.01
- OsR498G0408599000.01
